EMBL GEMs Pontibacillus yanchengensis Y32: Fatty Acid Metabolism
Organism: Pontibacillus yanchengensis Y32
3 reactions.
The model file names no subsystems; reactions are grouped by the subsystem or pathway that their identifiers have in BiGG, VMH, KEGG or MetaCyc, so a group may be only a fragment of its pathway.

- H2O + Phosphatidylethanolamine (dihexadecanoyl, n-C16:0) => 2-Acyl-sn-glycero-3-phosphoethanolamine (n-C16:0) + H+ + Hexadecanoate (n-C16:0) in the cytosol. PLIPA1E160 (EC 3.1.1.32), no gene assigned.
- H2O + Phosphatidylethanolamine (dioctadecanoyl, n-C18:0) => 2-Acyl-sn-glycero-3-phosphoethanolamine (n-C18:0) + H+ + Octadecanoate (n-C18:0) in the cytosol. PLIPA1E180 (EC 3.1.1.32), no gene assigned.
- 3 H+ + Malonyl-CoA + 2 NADPH + Octadecanoate (n-C18:0) => CO2 + CoA + H2O + 2 NADP+ + Arachidic acid in the cytosol. FAS200, no gene assigned.